Organism: Paracoccus aminophilus JCM 7686. Proteins placed by automatic annotation (unreviewed entries).

Sub-pathway: (S)-malate from isocitrate
Step 2 of 2: malate synthase (EC 2.3.3.9). Genes: glcB (JCM7686_1627, S5YBA4)
  glyoxylate + acetyl-CoA + H2O = (S)-malate + CoA + H(+) [RHEA:18181]

Pathway: glyoxylate cycle (carbohydrate metabolism) in Paracoccus aminophilus JCM 7686.
